Organism: Eragrostis curvula
Source: MapMan bin assignment (PLAZA 5.0)

Proteolytic component ClpP2 (2):
EJB05_46406, EJB05_46422

Chaperone component ClpX (7):
EJB05_30179, EJB05_18177, EJB05_24150, EJB05_18174, EJB05_21212, EJB05_21228, EJB05_36684

MapMan bin: Protein homeostasis > proteolysis > serine-type peptidase activities > mitochondrion Clp-type protease complex
Identifier: 19.4.2.8
Parent bin: Protein homeostasis > proteolysis > serine-type peptidase activities
Child terms with annotated genes: Protein homeostasis > proteolysis > serine-type peptidase activities > mitochondrion Clp-type protease complex > proteolytic component ClpP2 (2); Protein homeostasis > proteolysis > serine-type peptidase activities > mitochondrion Clp-type protease complex > chaperone component ClpX (7)
